# Terpenoid backbone biosynthesis - Sclerotinia sclerotiorum
KEGG pathway ssl00900
Organism: Sclerotinia sclerotiorum (Eukaryotes > Fungi > Ascomycetes > Leotiomycetes)
Genes are placed on KEGG's reference pathway by orthology. The organism may not use every step.
Class: Metabolism > Metabolism of terpenoids and polyketides

Terpenoids, also known as isoprenoids, are a large class of natural products consisting of isoprene (C5) units. There are two biosynthetic pathways, the mevalonate pathway and the non-mevalonate pathway or the MEP/DOXP pathway, for the terpenoid building blocks: isopentenyl diphosphate (IPP) and dimethylallyl diphosphate (DMAPP). The action of prenyltransferases then generates higher-order building blocks: geranyl diphosphate (GPP), farsenyl diphosphate (FPP), and geranylgeranyl diphosphate (GGPP), which are the precursors of monoterpenoids (C10), sesquiterpenoids (C15), and diterpenoids (C20), respectively. Condensation of these building blocks gives rise to the precursors of sterols (C30) and carotenoids (C40). The MEP/DOXP pathway is absent in higher animals and fungi, but in green plants the MEP/DOXP and mevalonate pathways co-exist in separate cellular compartments. The MEP/DOXP pathway, operating in the plastids, is responsible for the formation of essential oil monoterpenes and linalyl acetate, some sesquiterpenes, diterpenes, and carotenoids and phytol. The mevalonate pathway, operating in the cytosol, gives rise to triterpenes, sterols, and most sesquiterpenes.

C5 isoprenoid biosynthesis, mevalonate pathway (module M00095, partly present):
1) Acetyl-CoA <=> Acetoacetyl-CoA. 2 Acetyl-CoA <=> CoA + Acetoacetyl-CoA (R00238, EC 2.3.1.9). Catalysed by acetyl-CoA C-acetyltransferase: SS1G_02923, SS1G_12152.
2) Acetoacetyl-CoA + Acetyl-CoA => (S)-3-Hydroxy-3-methylglutaryl-CoA. (S)-3-Hydroxy-3-methylglutaryl-CoA + CoA <=> Acetyl-CoA + H2O + Acetoacetyl-CoA (R01978, EC 2.3.3.10). Catalysed by hydroxymethylglutaryl-CoA synthase: SS1G_10644, SS1G_14433.
3) (S)-3-Hydroxy-3-methylglutaryl-CoA => (R)-Mevalonate. (R)-Mevalonate + CoA + 2 NADP+ <=> (S)-3-Hydroxy-3-methylglutaryl-CoA + 2 NADPH + 2 H+ (R02082, EC 1.1.1.34). Catalysed by hydroxymethylglutaryl-CoA reductase (NADPH): SS1G_06018.
4) (R)-Mevalonate => (R)-5-Phosphomevalonate. ATP + (R)-Mevalonate <=> ADP + (R)-5-Phosphomevalonate (R02245, EC 2.7.1.36). Catalysed by mevalonate kinase: SS1G_06081.
5) (R)-5-Phosphomevalonate => (R)-5-Diphosphomevalonate. ATP + (R)-5-Phosphomevalonate <=> ADP + (R)-5-Diphosphomevalonate (R03245, EC 2.7.4.2). Catalysed by phosphomevalonate kinase: SS1G_08637.
6) (R)-5-Diphosphomevalonate => Isopentenyl diphosphate. ATP + (R)-5-Diphosphomevalonate <=> ADP + Orthophosphate + Isopentenyl diphosphate + CO2 (R01121, EC 4.1.1.33). Catalysed by diphosphomevalonate decarboxylase: SS1G_03958.
7) Isopentenyl diphosphate <=> Dimethylallyl diphosphate. Reaction R01123. No gene is listed for this step.

C10-C20 isoprenoid biosynthesis, non-plant eukaryotes (module M00367, partly present):
1) Dimethylallyl diphosphate + Isopentenyl diphosphate => Geranyl diphosphate. Dimethylallyl diphosphate + Isopentenyl diphosphate <=> Diphosphate + Geranyl diphosphate (R01658, EC 2.5.1.1). Catalysed by farnesyl diphosphate synthase: SS1G_07659; geranylgeranyl diphosphate synthase, type III: SS1G_10113.
2) Geranyl diphosphate + Isopentenyl diphosphate => trans,trans-Farnesyl diphosphate. Geranyl diphosphate + Isopentenyl diphosphate <=> Diphosphate + trans,trans-Farnesyl diphosphate (R02003, EC 2.5.1.10). Catalysed by farnesyl diphosphate synthase: SS1G_07659; geranylgeranyl diphosphate synthase, type III: SS1G_10113.
3) trans,trans-Farnesyl diphosphate + Isopentenyl diphosphate => Geranylgeranyl diphosphate. trans,trans-Farnesyl diphosphate + Isopentenyl diphosphate <=> Diphosphate + Geranylgeranyl diphosphate (R02061, EC 2.5.1.29). Catalysed by geranylgeranyl diphosphate synthase, type III: SS1G_10113.

Further reactions:
* trans,trans-Farnesyl diphosphate => ditrans,polycis-Polyprenyl diphosphate. trans,trans-Farnesyl diphosphate + n Isopentenyl diphosphate <=> ditrans,polycis-Polyprenyl diphosphate + n Diphosphate (R05556, EC 2.5.1.87). Catalysed by ditrans,polycis-polyprenyl diphosphate synthase: SS1G_06102.
* trans,trans-Farnesyl diphosphate => all-trans-Hexaprenyl diphosphate. trans,trans-Farnesyl diphosphate + 3 Isopentenyl diphosphate <=> all-trans-Hexaprenyl diphosphate + 3 Diphosphate (R09245, EC 2.5.1.83). Catalysed by hexaprenyl diphosphate synthase: SS1G_11088.
* trans,trans-Farnesyl diphosphate => S-Farnesyl protein. trans,trans-Farnesyl diphosphate + Protein-cysteine <=> S-Farnesyl protein + Diphosphate (R09844, EC 2.5.1.58). Catalysed by protein farnesyltransferase subunit beta: SS1G_00169; protein farnesyltransferase/geranylgeranyltransferase type-1 subunit alpha: SS1G_06080.
* S-Farnesyl protein => Protein C-terminal S-farnesyl-L-cysteine. S-Farnesyl protein + H2O <=> Protein C-terminal S-farnesyl-L-cysteine + Peptide (R09845, EC 3.4.24.84). Catalysed by STE24 endopeptidase: SS1G_06094; intramembrane prenyl-peptidase: SS1G_00428.
* Farnesylcysteine => 2-trans,6-trans-Farnesal. Farnesylcysteine + Oxygen + H2O <=> 2-trans,6-trans-Farnesal + L-Cysteine + Hydrogen peroxide (R09562, EC 1.8.3.5, 1.8.3.6). Catalysed by prenylcysteine oxidase / farnesylcysteine lyase: SS1G_07921, SS1G_13940.
* Geranylgeranyl diphosphate => all-trans-Hexaprenyl diphosphate. Geranylgeranyl diphosphate + 2 Isopentenyl diphosphate <=> all-trans-Hexaprenyl diphosphate + 2 Diphosphate (R09246, EC 2.5.1.82). Catalysed by hexaprenyl diphosphate synthase: SS1G_11088.
